Histidine biosynthesis in Methyloversatilis RAC08

Genome GCF_001713355.1 (Betaproteobacteria); 10 of 11 orthologous groups present.

- PrsA, Phosphoribosylpyrophosphate synthetase (COG0462; EC 2.7.6.1): BSY238_RS13460 (WP_069039592.1, 316 aa)
  D-ribose 5-phosphate + ATP = 5-phospho-alpha-D-ribose 1-diphosphate + AMP + H(+)
- HisG, ATP phosphoribosyltransferase (COG0040; EC 2.4.2.17): BSY238_RS12515 (WP_069039430.1, 213 aa)
  1-(5-phospho-beta-D-ribosyl)-ATP + diphosphate = 5-phospho-alpha-D-ribose 1-diphosphate + ATP
- HisI2, Phosphoribosyl-ATP pyrophosphohydrolase (COG0140; EC 3.6.1.31): BSY238_RS12570 (WP_069039441.1, 107 aa)
  1-(5-phospho-beta-D-ribosyl)-ATP + H2O = 1-(5-phospho-beta-D-ribosyl)-5'-AMP + diphosphate + H(+)
- HisI1, Phosphoribosyl-AMP cyclohydrolase (COG0139; EC 3.5.4.19): BSY238_RS12565 (WP_069039440.1, 129 aa)
  1-(5-phospho-beta-D-ribosyl)-5'-AMP + H2O = 1-(5-phospho-beta-D-ribosyl)-5-[(5-phospho-beta-D-ribosylamino)methylideneamino]imidazole-4-carboxamide
- HisA, Phosphoribosylformimino-5-aminoimidazole carboxamide ribonucleotide (ProFAR) isomerase (COG0106; EC 5.3.1.16): BSY238_RS12555 (WP_069039438.1, 248 aa)
  1-(5-phospho-beta-D-ribosyl)-5-[(5-phospho-beta-D-ribosylamino)methylideneamino]imidazole-4-carboxamide = 5-[(5-phospho-1-deoxy-D-ribulos-1-ylimino)methylamino]-1-(5-phospho-beta-D-ribosyl)imidazole-4-carboxamide
- HisF, Imidazole glycerol-phosphate, synthase subunit (COG0107; EC 4.3.2.10): BSY238_RS09870 (WP_069038986.1, 244 aa), BSY238_RS12560 (WP_069039439.1, 256 aa)
  5-[(5-phospho-1-deoxy-D-ribulos-1-ylimino)methylamino]-1-(5-phospho-beta-D-ribosyl)imidazole-4-carboxamide + L-glutamine = D-erythro-1-(imidazol-4-yl)glycerol 3-phosphate + 5-amino-1-(5-phospho-beta-D-ribosyl)imidazole-4-carboxamide + L-glutamate + H(+)
- HisH, Imidazole glycerol-phosphate synthase, glutamine amidotransferase subunit (COG0118; EC 4.3.2.10): BSY238_RS09875 (WP_069038987.1, 201 aa), BSY238_RS12550 (WP_069039437.1, 211 aa)
  5-[(5-phospho-1-deoxy-D-ribulos-1-ylimino)methylamino]-1-(5-phospho-beta-D-ribosyl)imidazole-4-carboxamide + L-glutamine = D-erythro-1-(imidazol-4-yl)glycerol 3-phosphate + 5-amino-1-(5-phospho-beta-D-ribosyl)imidazole-4-carboxamide + L-glutamate + H(+)
- HisB2, Imidazole glycerol-phosphate dehydratase (COG0131; EC 4.2.1.19): BSY238_RS12545 (WP_069039436.1, 195 aa)
  D-erythro-1-(imidazol-4-yl)glycerol 3-phosphate = 3-(imidazol-4-yl)-2-oxopropyl phosphate + H2O
- HisB1/GmhB, Histidinol phosphatase, HAD superfamily (COG0241; EC 3.1.3.15): BSY238_RS11190 (WP_069039215.1, 180 aa)
  L-histidinol phosphate + H2O = L-histidinol + phosphate
- HisD, Histidinol dehydrogenase (COG0141; EC 1.1.1.23): BSY238_RS12520 (WP_069039431.1, 434 aa)
  L-histidinol + 2 NAD(+) + H2O = L-histidine + 2 NADH + 3 H(+)
Not found in this genome: HIS2 (COG1387)
